One subsystem of AGORA2 Cellulosimicrobium cellulans J36, a genome-scale metabolic model of Cellulosimicrobium cellulans J36, version 2.01: 12 reactions and 10 genes.

1. D-Fructose 1-Phosphate D-Glyceraldehyde-3-Phosphate-Lyase, EC 4.1.2.13
   D-Fructose 1-phosphate <-> Dihydroxyacetone phosphate + D-Glyceraldehyde  (cytosol)
   Genes: g.216424.CDS.1393
   Rhea 30854; KEGG R02568; MetaNetX MNXR99460

2. Rhamnulose-1-phosphate aldolase, EC 4.1.2.19
   L-Rhamnulose 1-phosphate <-> Dihydroxyacetone phosphate + (S)-lactaldehyde  (cytosol)
   Genes: g.216424.CDS.1902
   MetaNetX MNXR84117

3. Triokinase, EC 2.7.1.28
   ATP + D-Glyceraldehyde -> ADP + Glyceraldehyde 3-phosphate + H+  (cytosol)
   Genes: g.216424.CDS.2239 or g.216424.CDS.820
   KEGG R01059; MetaNetX MNXR104940

4. Fucokinase, EC 2.7.1.52
   ATP + L-fucose -> ADP + L-Fucose 1-phosphate + H+  (cytosol)
   Genes: g.216424.CDS.1197
   MetaNetX MNXR99595

5. Hexokinase (D-Mannose:ATP), EC 2.7.1.1, 2.7.1.7
   ATP + D-Mannose -> ADP + H+ + D-Mannose 6-phosphate  (cytosol)
   Rhea 11031; KEGG R01326; MetaNetX MNXR95795

6. Mannose-6-Phosphate Isomerase, EC 5.3.1.8
   D-Mannose 6-phosphate <-> D-Fructose 6-phosphate  (cytosol)
   KEGG R01819; MetaNetX MNXR101382

7. D-Fructose-6-phosphate D-erythrose-4-phosphate-lyase, EC 4.1.2.22
   D-Fructose 6-phosphate + phosphate -> Acetyl phosphate + D-Erythrose 4-phosphate + H2O  (cytosol)
   Genes: g.216424.CDS.1902
   MetaNetX MNXR84793

8. mannitol-1-phosphate 5-dehydrogenase, EC 1.1.1.17
   D-Mannitol 1-phosphate + NAD+ <-> D-Fructose 6-phosphate + H+ + NADH  (cytosol)
   MetaNetX MNXR83262

9. Phosphomannomutase, EC 5.4.2.8
   D-Mannose 1-phosphate <-> D-Mannose 6-phosphate  (cytosol)
   Genes: g.216424.CDS.92
   Rhea 11143; KEGG R01818; MetaNetX MNXR101729

10. Mannose-1-Phosphate Guanylyltransferase (GDP), EC 2.7.7.22
   GDP + H+ + D-Mannose 1-phosphate -> GDP-alpha-D-mannose(2-) + phosphate  (cytosol)
   Genes: g.216424.CDS.2431 or g.216424.CDS.2431
   Rhea 12908; KEGG R00883; MetaNetX MNXR101376

11. xylose isomerase, EC 5.3.1.5
   D-glucose <-> D-Fructose  (cytosol)
   Genes: g.216424.CDS.831 or g.216424.CDS.2100
   MetaNetX MNXR93649

12. Hexokinase (D-Fructose:ATP), EC 2.7.1.1, 2.7.1.4
   ATP + D-Fructose -> ADP + D-Fructose 6-phosphate + H+  (cytosol)
   Genes: g.216424.CDS.2056
   KEGG R00867; MetaNetX MNXR100614

Subsystem: Fructose and mannose metabolism